A KEGG organism pathway
Organism: Megamonas hypermegale (Prokaryotes > Bacteria > other Bacillota > Megamonas)
Projected from a reference pathway through KEGG orthologs, so not all of it need apply to this organism.

Reaction sequence 1 (genes listed for only part of it):
Step 1: GTP => Formamidopyrimidine nucleoside triphosphate. GTP + H2O <=> Formamidopyrimidine nucleoside triphosphate (R00428, EC 3.5.4.16). Catalysed by GTP cyclohydrolase IB: MHY_12090.
Step 2: Formamidopyrimidine nucleoside triphosphate => 2,5-Diaminopyrimidine nucleoside triphosphate. Formamidopyrimidine nucleoside triphosphate + H2O <=> 2,5-Diaminopyrimidine nucleoside triphosphate + Formate (R05046, EC 3.5.4.16). Catalysed by GTP cyclohydrolase IB: MHY_12090.
Step 3: 2,5-Diaminopyrimidine nucleoside triphosphate <=> 2,5-Diamino-6-(5'-triphosphoryl-3',4'-trihydroxy-2'-oxopentyl)-amino-4-oxopyrimidine (R05048, EC 3.5.4.16). Catalysed by GTP cyclohydrolase IB: MHY_12090.
Step 4: 2,5-Diamino-6-(5'-triphosphoryl-3',4'-trihydroxy-2'-oxopentyl)-amino-4-oxopyrimidine => 7,8-Dihydroneopterin 3'-triphosphate. 7,8-Dihydroneopterin 3'-triphosphate + H2O <=> 2,5-Diamino-6-(5'-triphosphoryl-3',4'-trihydroxy-2'-oxopentyl)-amino-4-oxopyrimidine (R04639, EC 3.5.4.16). Catalysed by GTP cyclohydrolase IB: MHY_12090.
Step 5: 7,8-Dihydroneopterin 3'-triphosphate => 6-Carboxy-5,6,7,8-tetrahydropterin. Reaction R09959. No gene is listed for this step.
Step 6: 6-Carboxy-5,6,7,8-tetrahydropterin => 7-Carboxy-7-carbaguanine. 6-Carboxy-5,6,7,8-tetrahydropterin <=> 7-Carboxy-7-carbaguanine + Ammonia (R10002, EC 4.3.99.3). Catalysed by 7-carboxy-7-deazaguanine synthase: MHY_23120.
Step 7: 7-Carboxy-7-carbaguanine => 7-Cyano-7-carbaguanine. Reaction R09978. No gene is listed for this step.
Step 8: 7-Cyano-7-carbaguanine => 7-Aminomethyl-7-carbaguanine. 7-Aminomethyl-7-carbaguanine + 2 NADP+ <=> 7-Cyano-7-carbaguanine + 2 NADPH + 2 H+ (R07605, EC 1.7.1.13). Catalysed by 7-cyano-7-deazaguanine reductase: MHY_27910.

Further reactions:
6-(Hydroxymethyl)-7,8-dihydropterin => Dihydropteroate. 6-(Hydroxymethyl)-7,8-dihydropterin + 4-Aminobenzoate <=> Dihydropteroate + H2O (R03066, EC 2.5.1.15). Catalysed by dihydropteroate synthase: MHY_11600.
6-Hydroxymethyl-7,8-dihydropterin diphosphate => Dihydropteroate. 6-Hydroxymethyl-7,8-dihydropterin diphosphate + 4-Aminobenzoate <=> Diphosphate + Dihydropteroate (R03067, EC 2.5.1.15). Catalysed by dihydropteroate synthase: MHY_11600.
Dihydropteroate => Dihydrofolate. ATP + Dihydropteroate + L-Glutamate <=> ADP + Orthophosphate + Dihydrofolate (R02237, EC 6.3.2.12, 6.3.2.17). Catalysed by dihydrofolate synthase / folylpolyglutamate synthase: MHY_07520, MHY_07530.
GTP => 2,5-Diamino-6-(5-phospho-D-ribosylamino)pyrimidin-4(3H)-one. GTP + 4 H2O <=> Formate + 2,5-Diamino-6-(5-phospho-D-ribosylamino)pyrimidin-4(3H)-one + 2 Orthophosphate (R00425, EC 3.5.4.25). Catalysed by 3,4-dihydroxy 2-butanone 4-phosphate synthase / GTP cyclohydrolase II: MHY_17900.
(8S)-3',8-Cyclo-7,8-dihydroguanosine 5'-triphosphate => Precursor Z. (8S)-3',8-Cyclo-7,8-dihydroguanosine 5'-triphosphate + H2O <=> Precursor Z + Diphosphate (R11372, EC 4.6.1.17). Catalysed by cyclic pyranopterin monophosphate synthase: MHY_21920.
Molybdopterin => Adenylated molybdopterin. ATP + Molybdopterin <=> Diphosphate + Adenylated molybdopterin (R09726, EC 2.7.7.75). Catalysed by molybdopterin adenylyltransferase: MHY_21890.
Adenylated molybdopterin => Molybdoenzyme molybdenum cofactor. Adenylated molybdopterin + Molybdate <=> Molybdoenzyme molybdenum cofactor + AMP + H2O (R09735, EC 2.10.1.1). Catalysed by molybdopterin molybdotransferase: MHY_22080.
4-(beta-D-Ribofuranosyl)aniline 5'-phosphate + 6-Hydroxymethyl-7,8-dihydropterin diphosphate => N-[(7,8-Dihydropterin-6-yl)methyl]-4-(beta-D-ribofuranosyl)aniline 5'-phosphate. 6-Hydroxymethyl-7,8-dihydropterin diphosphate + 4-(beta-D-Ribofuranosyl)aniline 5'-phosphate <=> N-[(7,8-Dihydropterin-6-yl)methyl]-4-(beta-D-ribofuranosyl)aniline 5'-phosphate + Diphosphate (R10339, EC 2.5.1.105). Catalysed by 7,8-dihydropterin-6-yl-methyl-4-(beta-D-ribofuranosyl)aminobenzene 5'-phosphate synthase: MHY_23700.
Tetrahydrofolate <=> THF-L-glutamate. ATP + Tetrahydrofolate + L-Glutamate <=> ADP + Orthophosphate + THF-L-glutamate (R00942, EC 6.3.2.17). Catalysed by dihydrofolate synthase / folylpolyglutamate synthase: MHY_07520, MHY_07530.
Molybdoenzyme molybdenum cofactor => Cytidylyl molybdenum cofactor. Molybdoenzyme molybdenum cofactor + CTP <=> Cytidylyl molybdenum cofactor + Diphosphate (R11582, EC 2.7.7.76). Catalysed by molybdenum cofactor cytidylyltransferase: MHY_21980.
THF-polyglutamate <=> THF-polyglutamate. ATP + THF-polyglutamate(n) + L-Glutamate <=> ADP + Orthophosphate + THF-polyglutamate(n+1) (R04241, EC 6.3.2.17). Catalysed by dihydrofolate synthase / folylpolyglutamate synthase: MHY_07520, MHY_07530.

Compounds on the reference map, across all species:
GTP; Tetrahydrofolate; 5-Phospho-alpha-D-ribose 1-diphosphate; 4-Hydroxybenzoate; Chorismate; Glycolaldehyde; Dihydrobiopterin; Tetrahydrobiopterin; Dihydrofolate; Folate; 4-Aminobenzoate; Sepiapterin; Dihydropteroate; 5,6,7,8-Tetrahydromethanopterin; 6-(Hydroxymethyl)-7,8-dihydropterin; 2,5-Diamino-6-(5-phospho-D-ribosylamino)pyrimidin-4(3H)-one; Pyrimidodiazepine; 7,8-Dihydrobiopterin; THF-polyglutamate; 6-Pyruvoyltetrahydropterin; 6-Lactoyl-5,6,7,8-tetrahydropterin; 6-Hydroxymethyl-7,8-dihydropterin diphosphate; 7,8-Dihydroneopterin; 7,8-Dihydroneopterin 3'-triphosphate; Formamidopyrimidine nucleoside triphosphate; 2,5-Diaminopyrimidine nucleoside triphosphate; Molybdopterin; Dihydroneopterin phosphate; Neopterin; 7,8-Dihydromethanopterin; 2,5-Diamino-6-(5'-triphosphoryl-3',4'-trihydroxy-2'-oxopentyl)-amino-4-oxopyrimidine; Biopterin; THF-L-glutamate; 4-Amino-4-deoxychorismate; 4a-Hydroxytetrahydrobiopterin; 7-Cyano-7-carbaguanine; 7-Aminomethyl-7-carbaguanine; Molybdoenzyme molybdenum cofactor; Precursor Z; Tetrahydrosarcinapterin; Adenylated molybdopterin; Guanylyl molybdenum cofactor; 6-Carboxy-5,6,7,8-tetrahydropterin; 7-Carboxy-7-carbaguanine; L-threo-Tetrahydrobiopterin; 4-(beta-D-Ribofuranosyl)aniline 5'-phosphate; N-[(7,8-Dihydropterin-6-yl)methyl]-4-(beta-D-ribofuranosyl)aniline 5'-phosphate; 7,8-Dihydroneopterin 2'-phosphate; 7,8-Dihydroneopterin 2',3'-cyclic phosphate; 5,6,7,8-Tetrahydromonapterin; 7,8-Dihydromonapterin; 7,8-Dihydroxanthopterin; 7,8-Dihydromonapterin 3'-triphosphate; 4-(beta-D-Ribofuranosyl)phenol 5'-phosphate; (8S)-3',8-Cyclo-7,8-dihydroguanosine 5'-triphosphate; Cytidylyl molybdenum cofactor; Thio-molybdenum cofactor; 6-(1'-Hydroxy-2'-oxopropyl)-tetrahydropterin

The pathway described above: Folate biosynthesis - Megamonas hypermegale
KEGG pathway mhg00790
Class: Metabolism > Metabolism of cofactors and vitamins

Related pathways:
Purine metabolism; Benzoate degradation; Phenylalanine, tyrosine and tryptophan biosynthesis; One carbon pool by folate; Methane metabolism
